L-serine biosynthesis in Choiromyces venosus 120613-1

Class: Amino-acid biosynthesis. Proteins placed by automatic annotation (unreviewed entries).

Sub-pathway: L-serine from 3-phospho-D-glycerate
Step 1 of 3: phosphoglycerate dehydrogenase (EC 1.1.1.95); 2-oxoglutarate reductase (EC 1.1.1.399). Genes: L873DRAFT_1019857 (A0A3N4JK55), L873DRAFT_1797919 (A0A3N4K8C4)
  (2R)-3-phosphoglycerate + NAD(+) = 3-phosphooxypyruvate + NADH + H(+) [RHEA:12641]
  (R)-2-hydroxyglutarate + NAD(+) = 2-oxoglutarate + NADH + H(+) [RHEA:49612]
Step 2 of 3: phosphoserine transaminase (EC 2.6.1.52). Genes: L873DRAFT_1812027 (A0A3N4JCI9)
  O-phospho-L-serine + 2-oxoglutarate = 3-phosphooxypyruvate + L-glutamate [RHEA:14329]

Not placed at a step:
Other members. Genes: L873DRAFT_1844805 (A0A3N4JGQ2)
